Transport reactions in Sus scrofa (part 4 of 18)
Subsystem of 9823 (GEMsforTrophicLevels), a genome-scale metabolic model of Sus scrofa. It holds 3934 reactions and 602 genes.

- HCO3- [cytosol] + Glycoursodeoxycholic acid 3-sulfate [extracellular] <=> HCO3- [extracellular] + Glycoursodeoxycholic acid 3-sulfate [cytosol]. Glycoursodeoxycholic acid 3-sulfate via bicarbonate countertransport, encoded by SLCO1B2. PMID 19131563.
- ATP [cytosol] + H2O [cytosol] + Glycoursodeoxycholic acid 3-sulfate [cytosol] => ADP [cytosol] + H+ [cytosol] + Pi [cytosol] + Glycoursodeoxycholic acid 3-sulfate [extracellular]. Glycoursodeoxycholic acid 3-sulfate ABC bile acid transporter, encoded by ABCG2A or ENSSSCG00000009495 or ENSSSCG00000009496 or ENSSSCG00000009497 or LOC100738425 or LOC100517850 or ABCC2 or ABCC3 or LOC100152536 or ENSSSCG00000033181 or ENSSSCG00000038275. PMID 19131563, 25210150.
- HCO3- [cytosol] + Hyocholic acid; gamma-Muricholate [extracellular] <=> HCO3- [extracellular] + Hyocholic acid; gamma-Muricholate [cytosol]. hyocholic acid transport via bicarbonate countertransport, encoded by SLC51B or SLC51A or SLCO1B2. PMID 25210150, 26579438.
- ATP [cytosol] + H2O [cytosol] + Hyocholic acid; gamma-Muricholate [cytosol] => ADP [cytosol] + H+ [cytosol] + Pi [cytosol] + Hyocholic acid; gamma-Muricholate [extracellular]. hyocholic acid ABC bile acid transporter, encoded by ABCC2 or ABCB11 or ABCC3. PMID 25210150, 26579438.
- 2 Na+ [extracellular] + Hyocholic acid; gamma-Muricholate [extracellular] => 2 Na+ [cytosol] + Hyocholic acid; gamma-Muricholate [cytosol]. hyocholic acid transport via sodium cotransport, encoded by SLC10A1 or SLC10A2. PMID 25210150, 26579438.
- Hyocholic acid; gamma-Muricholate [cytosol] <=> Hyocholic acid; gamma-Muricholate [endoplasmic reticulum]. Bile salt transport (hyocholic acid), no gene assigned. PMID 15975683.
- HCO3- [cytosol] + Isochenodeoxycholic acid; 3beta,7alpha-Dihydroxy-5beta-cholanic acid [extracellular] <=> HCO3- [extracellular] + Isochenodeoxycholic acid; 3beta,7alpha-Dihydroxy-5beta-cholanic acid [cytosol]. Isochenodeoxycholic acid transport via bicarbonate countertransport, encoded by SLC51B or SLC51A or SLCO1B2. PMID 25210150, 26579438.
- ATP [cytosol] + H2O [cytosol] + Isochenodeoxycholic acid; 3beta,7alpha-Dihydroxy-5beta-cholanic acid [cytosol] => ADP [cytosol] + H+ [cytosol] + Pi [cytosol] + Isochenodeoxycholic acid; 3beta,7alpha-Dihydroxy-5beta-cholanic acid [extracellular]. Isochenodeoxycholic acid ABC bile acid transporter, encoded by ENSSSCG00000009495 or ENSSSCG00000009496 or ENSSSCG00000009497 or LOC100738425 or LOC100517850 or ABCC2 or ABCB11 or ABCC3 or LOC100152536 or ENSSSCG00000033181 or ENSSSCG00000038275. PMID 25210150, 26579438, 23506869.
- 2 Na+ [extracellular] + Isochenodeoxycholic acid; 3beta,7alpha-Dihydroxy-5beta-cholanic acid [extracellular] => 2 Na+ [cytosol] + Isochenodeoxycholic acid; 3beta,7alpha-Dihydroxy-5beta-cholanic acid [cytosol]. Isochenodeoxycholic acid transport via sodium cotransport, encoded by SLC10A1 or SLC10A2. PMID 25210150, 26579438.
- HCO3- [cytosol] + Isochenodeoxycholic acid; 3beta,7alpha,12alpha-Trihydroxy-5beta-cholanic acid [extracellular] <=> HCO3- [extracellular] + Isochenodeoxycholic acid; 3beta,7alpha,12alpha-Trihydroxy-5beta-cholanic acid [cytosol]. Isocholic acid transport via bicarbonate countertransport, encoded by SLC51B or SLC51A or SLCO1B2. PMID 25210150, 26579438.
- ATP [cytosol] + H2O [cytosol] + Isochenodeoxycholic acid; 3beta,7alpha,12alpha-Trihydroxy-5beta-cholanic acid [cytosol] => ADP [cytosol] + H+ [cytosol] + Pi [cytosol] + Isochenodeoxycholic acid; 3beta,7alpha,12alpha-Trihydroxy-5beta-cholanic acid [extracellular]. Isocholic acid ABC bile acid transporter, encoded by ENSSSCG00000009495 or ENSSSCG00000009496 or ENSSSCG00000009497 or LOC100738425 or LOC100517850 or ABCC2 or ABCB11 or ABCC3 or LOC100152536 or ENSSSCG00000033181 or ENSSSCG00000038275. PMID 25210150, 26579438, 23506869.
- 2 Na+ [extracellular] + Isochenodeoxycholic acid; 3beta,7alpha,12alpha-Trihydroxy-5beta-cholanic acid [extracellular] => 2 Na+ [cytosol] + Isochenodeoxycholic acid; 3beta,7alpha,12alpha-Trihydroxy-5beta-cholanic acid [cytosol]. Isocholic acid transport via sodium cotransport, encoded by SLC10A1 or SLC10A2. PMID 25210150, 26579438.
- HCO3- [cytosol] + Lithocholic acid 3-sulfate [extracellular] <=> HCO3- [extracellular] + Lithocholic acid 3-sulfate [cytosol]. Lithocholic acid 3-sulfate transport via bicarbonate countertransport, encoded by SLCO1B2. PMID 19131563.
- ATP [cytosol] + H2O [cytosol] + Lithocholic acid 3-sulfate [cytosol] => ADP [cytosol] + H+ [cytosol] + Pi [cytosol] + Lithocholic acid 3-sulfate [extracellular]. Lithocholic acid 3-sulfate ABC bile acid transporter, encoded by ABCG2A or ENSSSCG00000009495 or ENSSSCG00000009496 or ENSSSCG00000009497 or LOC100738425 or LOC100517850 or ABCC2 or ABCC3 or LOC100152536 or ENSSSCG00000033181 or ENSSSCG00000038275. PMID 19131563, 25210150.
- HCO3- [cytosol] + Taurocholic acid 3-sulfate [extracellular] <=> HCO3- [extracellular] + Taurocholic acid 3-sulfate [cytosol]. Taurocholic acid 3-sulfate transport via bicarbonate countertransport, encoded by SLCO1B2. PMID 19131563.
- HCO3- [cytosol] + Taurochenodeoxycholic acid 3-sulfate [extracellular] <=> HCO3- [extracellular] + Taurochenodeoxycholic acid 3-sulfate [cytosol]. Taurochenodeoxycholic acid 3-sulfate transport via bicarbonate countertransport, encoded by SLCO1B2. PMID 19131563.
- HCO3- [cytosol] + Taurodeoxycholic acid 3-sulfate [extracellular] <=> HCO3- [extracellular] + Taurodeoxycholic acid 3-sulfate [cytosol]. Taurodeoxycholic acid 3-sulfate transport via bicarbonate countertransport, encoded by SLCO1B2. PMID 19131563.
- HCO3- [cytosol] + Taurohyocholic acid; N-(3alpha,6alpha,7alpha-Trihydroxy-5beta-cholan-24-oyl)taurine [extracellular] <=> HCO3- [extracellular] + Taurohyocholic acid; N-(3alpha,6alpha,7alpha-Trihydroxy-5beta-cholan-24-oyl)taurine [cytosol]. taurohyocholic acid transport via bicarbonate countertransport, encoded by SLC51B or SLC51A or SLCO1B2. PMID 25210150, 26579438.
- HCO3- [cytosol] + Tauroursodeoxycholic acid 3-sulfate [extracellular] <=> HCO3- [extracellular] + Tauroursodeoxycholic acid 3-sulfate [cytosol]. Tauroursodeoxycholic acid 3-sulfate transport via bicarbonate countertransport, encoded by SLCO1B2. PMID 19131563.
- HCO3- [cytosol] + Ursocholic acid; 3alpha,7beta,12alpha-Trihydroxy-5beta-cholan-24-oic acid; 3alpha,7beta,12alpha-Trihydroxy-5beta-cholanic acid; 7beta-Hydroxyisocholic acid; 7-Epicholic acid [extracellular] <=> HCO3- [extracellular] + Ursocholic acid; 3alpha,7beta,12alpha-Trihydroxy-5beta-cholan-24-oic acid; 3alpha,7beta,12alpha-Trihydroxy-5beta-cholanic acid; 7beta-Hydroxyisocholic acid; 7-Epicholic acid [cytosol]. Ursocholic acid transport via bicarbonate countertransport, encoded by SLC51B or SLC51A or SLCO1B2. PMID 25210150, 26579438.
- HCO3- [cytosol] + Ursodeoxycholic acid 3-sulfate [extracellular] <=> HCO3- [extracellular] + Ursodeoxycholic acid 3-sulfate [cytosol]. Ursodeoxycholic acid 3-sulfate transport via bicarbonate countertransport, encoded by SLCO1B2. PMID 19131563.
- HCO3- [cytosol] + ursodeoxycholate [extracellular] <=> HCO3- [extracellular] + ursodeoxycholate [cytosol]. Ursodeoxycholic acid transport via bicarbonate countertransport, encoded by SLC51B or SLC51A or SLCO1B2. PMID 25210150, 26579438.
- ATP [cytosol] + H2O [cytosol] + ursodeoxycholate [cytosol] => ADP [cytosol] + H+ [cytosol] + Pi [cytosol] + ursodeoxycholate [extracellular]. Transport of Bile Acid, Ursodeoxycholate, Active Transport, encoded by ENSSSCG00000009495 or ENSSSCG00000009496 or ENSSSCG00000009497 or LOC100738425 or LOC100517850 or ABCC2 or ABCB11 or ABCC3 or LOC100152536 or ENSSSCG00000033181 or ENSSSCG00000038275. PMID 19498215.
- 2 Na+ [extracellular] + ursodeoxycholate [extracellular] => 2 Na+ [cytosol] + ursodeoxycholate [cytosol]. Ursodeoxycholic acid transport via sodium cotransport, encoded by SLC10A1 or SLC10A2. PMID 25210150, 26579438.
- ATP [cytosol] + H2O [cytosol] + Ursodeoxycholic acid 3-sulfate [cytosol] => ADP [cytosol] + H+ [cytosol] + Pi [cytosol] + Ursodeoxycholic acid 3-sulfate [extracellular]. Ursodeoxycholic acid 3-sulfate ABC bile acid transporter, encoded by ABCG2A or ENSSSCG00000009495 or ENSSSCG00000009496 or ENSSSCG00000009497 or LOC100738425 or LOC100517850 or ABCC2 or ABCC3 or LOC100152536 or ENSSSCG00000033181 or ENSSSCG00000038275. PMID 19131563, 25210150.
- ATP [cytosol] + H2O [cytosol] + Ursocholic acid; 3alpha,7beta,12alpha-Trihydroxy-5beta-cholan-24-oic acid; 3alpha,7beta,12alpha-Trihydroxy-5beta-cholanic acid; 7beta-Hydroxyisocholic acid; 7-Epicholic acid [cytosol] => ADP [cytosol] + H+ [cytosol] + Pi [cytosol] + Ursocholic acid; 3alpha,7beta,12alpha-Trihydroxy-5beta-cholan-24-oic acid; 3alpha,7beta,12alpha-Trihydroxy-5beta-cholanic acid; 7beta-Hydroxyisocholic acid; 7-Epicholic acid [extracellular]. Ursocholic acid ABC bile acid transporter, encoded by ENSSSCG00000009495 or ENSSSCG00000009496 or ENSSSCG00000009497 or LOC100738425 or LOC100517850 or ABCC2 or ABCB11 or ABCC3 or LOC100152536 or ENSSSCG00000033181 or ENSSSCG00000038275. PMID 25210150, 26579438, 23506869.
- 2 Na+ [extracellular] + Ursocholic acid; 3alpha,7beta,12alpha-Trihydroxy-5beta-cholan-24-oic acid; 3alpha,7beta,12alpha-Trihydroxy-5beta-cholanic acid; 7beta-Hydroxyisocholic acid; 7-Epicholic acid [extracellular] => 2 Na+ [cytosol] + Ursocholic acid; 3alpha,7beta,12alpha-Trihydroxy-5beta-cholan-24-oic acid; 3alpha,7beta,12alpha-Trihydroxy-5beta-cholanic acid; 7beta-Hydroxyisocholic acid; 7-Epicholic acid [cytosol]. Ursocholic acid transport via sodium cotransport, encoded by SLC10A1 or SLC10A2. PMID 25210150, 26579438.
- ATP [cytosol] + H2O [cytosol] + Tauroursodeoxycholic acid 3-sulfate [cytosol] => ADP [cytosol] + H+ [cytosol] + Pi [cytosol] + Tauroursodeoxycholic acid 3-sulfate [extracellular]. Tauroursodeoxycholic acid 3-sulfate ABC bile acid transporter, encoded by ABCG2A or ENSSSCG00000009495 or ENSSSCG00000009496 or ENSSSCG00000009497 or LOC100738425 or LOC100517850 or ABCC2 or ABCC3 or LOC100152536 or ENSSSCG00000033181 or ENSSSCG00000038275. PMID 19131563, 25210150.
- ATP [cytosol] + H2O [cytosol] + Taurohyocholic acid; N-(3alpha,6alpha,7alpha-Trihydroxy-5beta-cholan-24-oyl)taurine [cytosol] => ADP [cytosol] + H+ [cytosol] + Pi [cytosol] + Taurohyocholic acid; N-(3alpha,6alpha,7alpha-Trihydroxy-5beta-cholan-24-oyl)taurine [extracellular]. taurohyocholic acid ABC bile acid transporter, encoded by ABCC2 or ABCB11 or ABCC3. PMID 25210150, 26579438.
- 2 Na+ [extracellular] + Taurohyocholic acid; N-(3alpha,6alpha,7alpha-Trihydroxy-5beta-cholan-24-oyl)taurine [extracellular] => 2 Na+ [cytosol] + Taurohyocholic acid; N-(3alpha,6alpha,7alpha-Trihydroxy-5beta-cholan-24-oyl)taurine [cytosol]. taurohyocholic acid transport via sodium cotransport, encoded by SLC10A1 or SLC10A2. PMID 25210150, 26579438.
- ATP [cytosol] + H2O [cytosol] + Taurodeoxycholic acid 3-sulfate [cytosol] => ADP [cytosol] + H+ [cytosol] + Pi [cytosol] + Taurodeoxycholic acid 3-sulfate [extracellular]. Taurodeoxycholic acid 3-sulfate ABC bile acid transporter, encoded by ABCG2A or ENSSSCG00000009495 or ENSSSCG00000009496 or ENSSSCG00000009497 or LOC100738425 or LOC100517850 or ABCC2 or ABCC3 or LOC100152536 or ENSSSCG00000033181 or ENSSSCG00000038275. PMID 19131563, 25210150.
- ATP [cytosol] + H2O [cytosol] + Taurochenodeoxycholic acid 3-sulfate [cytosol] => ADP [cytosol] + H+ [cytosol] + Pi [cytosol] + Taurochenodeoxycholic acid 3-sulfate [extracellular]. Taurochenodeoxycholic acid 3-sulfate ABC bile acid transporter, encoded by ABCG2A or ENSSSCG00000009495 or ENSSSCG00000009496 or ENSSSCG00000009497 or LOC100738425 or LOC100517850 or ABCC2 or ABCC3 or LOC100152536 or ENSSSCG00000033181 or ENSSSCG00000038275. PMID 19131563, 25210150.
- ATP [cytosol] + H2O [cytosol] + Taurocholic acid 3-sulfate [cytosol] => ADP [cytosol] + H+ [cytosol] + Pi [cytosol] + Taurocholic acid 3-sulfate [extracellular]. Taurocholic acid 3-sulfate ABC bile acid transporter, encoded by ABCG2A or ENSSSCG00000009495 or ENSSSCG00000009496 or ENSSSCG00000009497 or LOC100738425 or LOC100517850 or ABCC2 or ABCC3 or LOC100152536 or ENSSSCG00000033181 or ENSSSCG00000038275. PMID 19131563, 25210150.
- ATP [cytosol] + H2O [cytosol] + sulfochenodeoxycholate [cytosol] => ADP [cytosol] + H+ [cytosol] + Pi [cytosol] + sulfochenodeoxycholate [extracellular]. Transport of Bile Acid, Sulfochenodeoxycholate, Active Transport, encoded by ABCG2A or ENSSSCG00000009495 or ENSSSCG00000009496 or ENSSSCG00000009497 or LOC100738425 or LOC100517850 or ABCC2 or ABCC3 or LOC100152536 or ENSSSCG00000033181 or ENSSSCG00000038275. PMID 19498215.
- 2 Na+ [extracellular] + sulfochenodeoxycholate [extracellular] => 2 Na+ [cytosol] + sulfochenodeoxycholate [cytosol]. HMR_5439, encoded by SLC10A1 or SLC10A2. PMID 11076396, 11819755, 17404808, 6384004.
- triiodothyronine [cytosol] <=> triiodothyronine [extracellular]. HMR_6056, encoded by SLC16A2. PMID 12883891, 12856180, 11023036, 1554704, 18021224, 4553030, 793184, 8725559, 8781017, 12739169.
- triiodothyronine [cytosol] <=> triiodothyronine [endoplasmic reticulum]. HMR_6797, no gene assigned.
- HCO3- [cytosol] + prostaglandin E2 [extracellular] => HCO3- [extracellular] + prostaglandin E2 [cytosol]. HMR_6101, encoded by SLCO1A2 or SLCO3A1 or SLCO2A1 or SLCO4A1.
- ATP [cytosol] + H2O [cytosol] + prostaglandin E2 [cytosol] => ADP [cytosol] + H+ [cytosol] + Pi [cytosol] + prostaglandin E2 [extracellular]. HMR_8935, encoded by ENSSSCG00000009495 or ENSSSCG00000009496 or ENSSSCG00000009497 or LOC100738425 or LOC100517850 or LOC100152536 or ENSSSCG00000033181 or ENSSSCG00000038275.
- prostaglandin E2 [extracellular] => prostaglandin E2 [cytosol]. HMR_6246, encoded by SLCO3A1 or SLC22A3 or SLC22A2 or SLC22A1 or SLCO2A1. PMID 12883891, 12856180, 11023036, 1554704, 18021224, 4553030, 793184, 8725559, 8781017, 12739169.
- prostaglandin E2 [endoplasmic reticulum] <=> prostaglandin E2 [cytosol]. Transport of Prostaglandin E2, Endoplasmatic Reticulum (EC 6.2.1.2), no gene assigned.
- prostaglandin E2 [mitochondria] <=> prostaglandin E2 [cytosol]. Transport of Prostaglandin E2, Mitochondrial, no gene assigned.
- chloride [extracellular] + HCO3- [cytosol] => chloride [cytosol] + HCO3- [extracellular]. HMR_6525, encoded by CELSR3 or SLC4A9 or SLC4A1 or SLC4A2 or SLC26A3 or SLC4A3 or SLC26A4.
- 2 chloride [extracellular] + HCO3- [cytosol] => 2 chloride [cytosol] + HCO3- [extracellular]. HMR_6532, encoded by SLC26A6 or SLC4A10 or SLC4A8.
- chloride [extracellular] + 2 HCO3- [cytosol] => chloride [cytosol] + 2 HCO3- [extracellular]. HMR_6534, encoded by SLC26A8 or SLC26A7 or SLC26A2 or SLC26A9.
- estradiol-17beta 3-glucuronide [extracellular] + HCO3- [cytosol] => estradiol-17beta 3-glucuronide [cytosol] + HCO3- [extracellular]. HMR_7651, encoded by SLCO1A2 or SLCO1C1 or SLCO1B2 or SLCO4A1.
- ATP [cytosol] + estradiol-17beta 3-glucuronide [cytosol] + H2O [cytosol] => ADP [cytosol] + estradiol-17beta 3-glucuronide [extracellular] + H+ [cytosol] + Pi [cytosol]. HMR_7650, encoded by ENSSSCG00000009495 or ENSSSCG00000009496 or ENSSSCG00000009497 or LOC100738425 or LOC100517850 or LOC100152536 or ENSSSCG00000033181 or ENSSSCG00000038275.
- ATP [cytosol] + estradiol-17beta 3-glucuronide [extracellular] + H2O [cytosol] => ADP [cytosol] + estradiol-17beta 3-glucuronide [cytosol] + H+ [cytosol] + Pi [cytosol]. 17Beta-Estradiol 3-Glucosiduronic Acid Transport by ABCa8, encoded by ABCA8.
- estradiol-17beta 3-glucuronide [cytosol] <=> estradiol-17beta 3-glucuronide [endoplasmic reticulum]. HMR_7649, encoded by SLCO1A2 or SLCO1C1 or SLCO1B2 or SLCO4A1.
- 2 HCO3- [cytosol] + Na+ [cytosol] => 2 HCO3- [extracellular] + Na+ [extracellular]. HMR_8076, encoded by SLC4A4 or SLC4A7 or SLC4A9 or SLC4A5.
- 3 HCO3- [cytosol] + Na+ [cytosol] => 3 HCO3- [extracellular] + Na+ [extracellular]. HMR_8077, encoded by SLC4A4 or SLC4A7 or SLC4A9 or SLC4A5.
- HCO3- [cytosol] + leukotriene C4 [extracellular] => HCO3- [extracellular] + leukotriene C4 [cytosol]. HMR_8551, encoded by SLCO1B2.
- leukotriene C4 [cytosol] => leukotriene C4 [extracellular]. HMR_1082, encoded by ABCC1. PMID 2753893, 10064732.
- ATP [cytosol] + H2O [cytosol] + leukotriene C4 [extracellular] => ADP [cytosol] + H+ [cytosol] + leukotriene C4 [cytosol] + Pi [cytosol]. Leukotriene Transport by ABCa8, encoded by ABCA8.
- bilirubin [extracellular] + HCO3- [cytosol] => bilirubin [cytosol] + HCO3- [extracellular]. HMR_8635, encoded by SLCO1B2.
- glycocholate [extracellular] + HCO3- [cytosol] => glycocholate [cytosol] + HCO3- [extracellular]. HMR_8879, encoded by SLCO1A2 or SLCO1B2.
- glycocholate [cytosol] + lepidimoide [cytosol] <=> glycocholate [extracellular] + lepidimoide [extracellular]. HMR_1852, encoded by SLC10A1. PMID 15975683.
- glycocholate [extracellular] <=> glycocholate [cytosol]. Bile Acid Intracellular Transport (EC 2.4.1.88), no gene assigned.
- glycocholate [peroxisome] <=> glycocholate [cytosol]. Bile Acid Intracellular Transport, no gene assigned.
- glycochenodeoxycholate [cytosol] + lepidimoide [cytosol] <=> glycochenodeoxycholate [extracellular] + lepidimoide [extracellular]. HMR_1859, no gene assigned.
- glycochenodeoxycholate [extracellular] <=> glycochenodeoxycholate [cytosol]. Bile Acid Intracellular Transport (EC 1.14.19.1), no gene assigned.
- glycochenodeoxycholate [peroxisome] <=> glycochenodeoxycholate [cytosol]. Bile Acid Intracellular Transport (EC 1.14.19.1), no gene assigned.
- HCO3- [cytosol] + prostaglandin D2 [extracellular] => HCO3- [extracellular] + prostaglandin D2 [cytosol]. HMR_8932, encoded by SLCO2A1.
- prostaglandin D2 [cytosol] <=> prostaglandin D2 [endoplasmic reticulum]. HMR 1331, no gene assigned.
- HCO3- [cytosol] + prostaglandin E1 [extracellular] => HCO3- [extracellular] + prostaglandin E1 [cytosol]. HMR_8933, encoded by SLCO2A1.
- ATP [cytosol] + H2O [cytosol] + prostaglandin E1 [cytosol] => ADP [cytosol] + H+ [cytosol] + Pi [cytosol] + prostaglandin E1 [extracellular]. HMR_8934, encoded by ENSSSCG00000009495 or ENSSSCG00000009496 or ENSSSCG00000009497 or LOC100738425 or LOC100517850 or LOC100152536 or ENSSSCG00000033181 or ENSSSCG00000038275.
- prostaglandin E1 [extracellular] => prostaglandin E1 [cytosol]. HMR_6268, encoded by SLCO3A1 or SLCO2A1. PMID 12883891, 12856180, 11023036, 1554704, 18021224, 4553030, 793184, 8725559, 8781017, 12739169.
- HCO3- [cytosol] + prostaglandin H2 [extracellular] => HCO3- [extracellular] + prostaglandin H2 [cytosol]. HMR_8936, encoded by SLCO2A1.
- prostaglandin H2 [cytosol] <=> prostaglandin H2 [extracellular]. HMR_6273, encoded by LOC100737875 or LOC100513779 or SLC22A10. PMID 12883891, 12856180, 11023036, 1554704, 18021224, 4553030, 793184, 8725559, 8781017, 12739169.
- prostaglandin H2 [cytosol] <=> prostaglandin H2 [endoplasmic reticulum]. HMR 1311, no gene assigned.
- HCO3- [cytosol] + prostaglandin I2 [extracellular] => HCO3- [extracellular] + prostaglandin I2 [cytosol]. HMR_8937, no gene assigned.
- prostaglandin I2 [cytosol] <=> prostaglandin I2 [extracellular]. HMR_6274, encoded by LOC100737875 or LOC100513779 or SLC22A10. PMID 12883891, 12856180, 11023036, 1554704, 18021224, 4553030, 793184, 8725559, 8781017, 12739169.
- prostaglandin I2 [cytosol] <=> prostaglandin I2 [endoplasmic reticulum]. HMR_1309, no gene assigned.
- prostaglandin I2 <=> 15-Keto-Prostaglandin F2A in the cytosol. Formation of Prostaglandin I2, no gene assigned. PMID 21962087.
- L-lactate [extracellular] + 15-Keto-Prostaglandin F2A [cytosol] <=> L-lactate [cytosol] + 15-Keto-Prostaglandin F2A [extracellular]. Transport of 15-Keto-Prostaglandin F2A, Lactate Antiport (EC 3.1.1.4), no gene assigned. PMID 11997326.
- L-lactate [cytosol] + pyruvate [extracellular] <=> L-lactate [extracellular] + pyruvate [cytosol]. HMR_6018, encoded by SLC16A8 or SLC16A7 or LOC100156854 or SLC16A4 or SLC16A5 or SLC16A6 or SLC16A3. PMID 12739169.
- H+ [extracellular] + L-lactate [extracellular] => H+ [cytosol] + L-lactate [cytosol]. HMR_5998, encoded by SLC16A8 or SLC16A7 or LOC100156854 or SLC16A4 or SLC16A5 or SLC16A6 or SLC16A3. PMID 12739169, 18305372.
- acetate [extracellular] + L-lactate [cytosol] <=> acetate [cytosol] + L-lactate [extracellular]. HMR_6033, encoded by SLC16A8 or SLC16A7 or LOC100156854 or SLC16A4 or SLC16A5 or SLC16A6 or SLC16A3. PMID 12739169.
- acetate [cytosol] + pyruvate [extracellular] <=> acetate [extracellular] + pyruvate [cytosol]. HMR_6015, encoded by SLC16A8 or SLC16A7 or LOC100156854 or SLC16A4 or SLC16A5 or SLC16A6 or SLC16A3. PMID 12739169.
- acetate [extracellular] + H+ [extracellular] => acetate [cytosol] + H+ [cytosol]. HMR_4935, encoded by SLC16A8 or SLC16A7 or LOC100156854 or SLC16A4 or SLC16A5 or SLC16A6 or SLC16A3. PMID 12107270, 12739169, 12829793, 17173541, 17245649, 18305372, 18375207, 8476015, 8557697, 9651205, 9786900.
- acetate [cytosol] + formate [extracellular] <=> acetate [extracellular] + formate [cytosol]. HMR_6031, encoded by SLC16A8 or SLC16A7 or LOC100156854 or SLC16A4 or SLC16A5 or SLC16A6 or SLC16A3. PMID 12739169.
- acetate [cytosol] + propanoate [extracellular] <=> acetate [extracellular] + propanoate [cytosol]. HMR_6032, encoded by SLC16A8 or SLC16A7 or LOC100156854 or SLC16A4 or SLC16A5 or SLC16A6 or SLC16A3. PMID 12739169.
- acetate [cytosol] + butyrate [extracellular] <=> acetate [extracellular] + butyrate [cytosol]. HMR_6034, encoded by SLC16A8 or SLC16A7 or LOC100156854 or SLC16A4 or SLC16A5 or SLC16A6 or SLC16A3. PMID 12739169.
- acetate [cytosol] + retinoate [extracellular] <=> acetate [extracellular] + retinoate [cytosol]. HMR_6035, encoded by SLC16A8 or SLC16A7 or LOC100156854 or SLC16A4 or SLC16A5 or SLC16A6 or SLC16A3. PMID 12739169.
- pyruvate [cytosol] + retinoate [extracellular] <=> pyruvate [extracellular] + retinoate [cytosol]. HMR_6020, encoded by SLC16A8 or SLC16A7 or LOC100156854 or SLC16A4 or SLC16A5 or SLC16A6 or SLC16A3. PMID 12739169.
- H+ [extracellular] + pyruvate [extracellular] => H+ [cytosol] + pyruvate [cytosol]. HMR_4928, encoded by SLC16A8 or SLC16A7 or LOC100156854 or SLC16A4 or SLC16A5 or SLC16A6 or SLC16A3. PMID 12739169, 18305372.
- formate [cytosol] + pyruvate [extracellular] <=> formate [extracellular] + pyruvate [cytosol]. HMR_6016, encoded by SLC16A8 or SLC16A7 or LOC100156854 or SLC16A4 or SLC16A5 or SLC16A6 or SLC16A3. PMID 12739169.
- formate [cytosol] + propanoate [extracellular] <=> formate [extracellular] + propanoate [cytosol]. HMR_6037, encoded by SLC16A8 or SLC16A7 or LOC100156854 or SLC16A4 or SLC16A5 or SLC16A6 or SLC16A3. PMID 12739169.
- formate [extracellular] + L-lactate [cytosol] <=> formate [cytosol] + L-lactate [extracellular]. HMR_6038, encoded by SLC16A8 or SLC16A7 or LOC100156854 or SLC16A4 or SLC16A5 or SLC16A6 or SLC16A3. PMID 12739169.
- butyrate [cytosol] + formate [extracellular] <=> butyrate [extracellular] + formate [cytosol]. HMR_6039, encoded by SLC16A8 or SLC16A7 or LOC100156854 or SLC16A4 or SLC16A5 or SLC16A6 or SLC16A3. PMID 12739169.
- butyrate [cytosol] + propanoate [extracellular] <=> butyrate [extracellular] + propanoate [cytosol]. HMR_6043, encoded by SLC16A8 or SLC16A7 or LOC100156854 or SLC16A4 or SLC16A5 or SLC16A6 or SLC16A3. PMID 12739169.
- butyrate [extracellular] + L-lactate [cytosol] <=> butyrate [cytosol] + L-lactate [extracellular]. HMR_6048, encoded by SLC16A8 or SLC16A7 or LOC100156854 or SLC16A4 or SLC16A5 or SLC16A6 or SLC16A3. PMID 12739169.
- butyrate [cytosol] + retinoate [extracellular] <=> butyrate [extracellular] + retinoate [cytosol]. HMR_6051, encoded by SLC16A8 or SLC16A7 or LOC100156854 or SLC16A4 or SLC16A5 or SLC16A6 or SLC16A3. PMID 12739169.
- butyrate [extracellular] + Na+ [extracellular] <=> butyrate [cytosol] + Na+ [cytosol]. Butyrate Transport by Smct1, encoded by SLC5A8.
- butyrate [cytosol] + H+ [cytosol] <=> H+ [mitochondria] + butyrate [mitochondria]. Butyrate Mitochondrial Transport via Proton Symport, Reversible, encoded by LOC100156854.
- butyrate [extracellular] + H+ [extracellular] <=> butyrate [cytosol] + H+ [cytosol]. Butyrate Transport via Proton Symport, Reversible, encoded by LOC100156854. PMID 10510291, 11827462, 12739169, 7835905, 8476015, 9508842, 9649795, 9824713.
- formate [cytosol] + retinoate [extracellular] <=> formate [extracellular] + retinoate [cytosol]. HMR_6040, encoded by SLC16A8 or SLC16A7 or LOC100156854 or SLC16A4 or SLC16A5 or SLC16A6 or SLC16A3. PMID 12739169.
- propanoate [cytosol] + retinoate [extracellular] <=> propanoate [extracellular] + retinoate [cytosol]. HMR_6044, encoded by SLC16A8 or SLC16A7 or LOC100156854 or SLC16A4 or SLC16A5 or SLC16A6 or SLC16A3. PMID 12739169.
- propanoate [cytosol] + pyruvate [extracellular] <=> propanoate [extracellular] + pyruvate [cytosol]. HMR_6017, encoded by SLC16A8 or SLC16A7 or LOC100156854 or SLC16A4 or SLC16A5 or SLC16A6 or SLC16A3. PMID 12739169.
- L-lactate [cytosol] + propanoate [extracellular] <=> L-lactate [extracellular] + propanoate [cytosol]. HMR_6042, encoded by SLC16A8 or SLC16A7 or LOC100156854 or SLC16A4 or SLC16A5 or SLC16A6 or SLC16A3. PMID 12739169.
- L-lactate [cytosol] + retinoate [extracellular] <=> L-lactate [extracellular] + retinoate [cytosol]. HMR_6049, encoded by SLC16A8 or SLC16A7 or LOC100156854 or SLC16A4 or SLC16A5 or SLC16A6 or SLC16A3. PMID 12739169.
- L-lactate [extracellular] + Na+ [extracellular] => L-lactate [cytosol] + Na+ [cytosol]. HMR_8515, encoded by SLC5A8.
- L-lactate [cytosol] + urate [extracellular] => L-lactate [extracellular] + urate [cytosol]. HMR 9622, encoded by SLC22A12.
- L-lactate [extracellular] + prostaglandin A2 [cytosol] <=> L-lactate [cytosol] + prostaglandin A2 [extracellular]. Transport of Prostaglandin A2, Lactate Antiport, no gene assigned. PMID 11997326.
- H+ [cytosol] + L-lactate [cytosol] <=> H+ [mitochondria] + L-lactate [mitochondria]. HMR_5411, encoded by LOC100156854. PMID 12811560, 18305372.
- H+ [cytosol] + L-lactate [cytosol] <=> H+ [peroxisome] + L-lactate [peroxisome]. HMR_3007, encoded by LOC100156854. PMID 12739169, 18305372.
- L-lactate [peroxisome] => L-lactate [cytosol]. Lactate Transport, no gene assigned.
- L-lactate [cytosol] => L-lactate [mitochondria]. Transport of L-Lactate via Diffusion, Mitochondrial (EC 2.3.1.21), encoded by AQP9. PMID 12096044, 16126913, 9733774.
- L-lactate [extracellular] + prostaglandin J2 [cytosol] <=> L-lactate [cytosol] + prostaglandin J2 [extracellular]. Transport of Prostaglandin J2, Lactate Antiport, no gene assigned. PMID 11997326.
- L-lactate [extracellular] + prostaglandin E3 [cytosol] <=> L-lactate [cytosol] + prostaglandin E3 [extracellular]. Transport of Prostaglandin E3, Lactate Antiport, no gene assigned. PMID 11997326.
- 6-oxo-prostaglandin F1alpha [cytosol] + L-lactate [extracellular] <=> L-lactate [cytosol] + 6-oxo-prostaglandin F1alpha [extracellular]. Transport of 6-Oxo-Prostaglandin F1Alpha, Lactate Antiport, no gene assigned. PMID 11997326.
- 15-deoxy-PGD2 [cytosol] + L-lactate [extracellular] <=> L-lactate [cytosol] + 15-deoxy-PGD2 [extracellular]. Transport of 15-Deoxy-Pgd2, Antiport with Lactate, no gene assigned. PMID 11997326.
- prostaglandin E3 [cytosol] <=> prostaglandin E3 [extracellular]. HMR_6269, no gene assigned. PMID 12883891, 12856180, 11023036, 1554704, 18021224, 4553030, 793184, 8725559, 8781017, 12739169.
- prostaglandin J2 [cytosol] <=> prostaglandin J2 [extracellular]. Transport of Prostaglandin J2, Diffusion, no gene assigned.
- prostaglandin A2 [cytosol] <=> prostaglandin A2 [extracellular]. HMR_6260, no gene assigned. PMID 12883891, 12856180, 11023036, 1554704, 18021224, 4553030, 793184, 8725559, 8781017, 12739169.
- ATP [cytosol] + H2O [cytosol] + urate [cytosol] => ADP [cytosol] + H+ [cytosol] + Pi [cytosol] + urate [extracellular]. HMR_5446, encoded by ENSSSCG00000009495 or ENSSSCG00000009496 or ENSSSCG00000009497 or LOC100738425 or LOC100517850 or LOC100152536 or ENSSSCG00000033181 or ENSSSCG00000038275. PMID 16586096.
- urate [extracellular] => urate [cytosol]. HMR_9198, encoded by SLC2A9.
- retinoate [cytosol] <=> retinoate [extracellular]. HMR_8721, no gene assigned.
- retinoate [cytosol] => retinoate [endoplasmic reticulum]. HMR_8722, no gene assigned.
- retinoate [cytosol] <=> retinoate [nucleus]. Retinoate Transport, Nuclear (EC 1.5.1.12), no gene assigned. PMID 1503811.
- propanoate [cytosol] => propanoate [mitochondria]. Propionate Transport, Diffusion, no gene assigned. PMID 8135845.
- Na+ [extracellular] + propanoate [extracellular] <=> Na+ [cytosol] + propanoate [cytosol]. Propionate Transport by Smct1, encoded by SLC5A8.
- propanoate [extracellular] => propanoate [cytosol]. Propionate Transport, Diffusion, no gene assigned. PMID 8135845.
- H+ [cytosol] + pyruvate [cytosol] => H+ [mitochondria] + pyruvate [mitochondria]. HMR_4926, encoded by MPC2 or MPC1L or MPC1. PMID 12739169, 18305372.
- acetoacetate [cytosol] + pyruvate [mitochondria] <=> acetoacetate [mitochondria] + pyruvate [cytosol]. HMR_5426, no gene assigned.
- H+ [cytosol] + pyruvate [cytosol] <=> H+ [peroxisome] + pyruvate [peroxisome]. HMR_4930, encoded by SLC16A8 or SLC16A7 or LOC100156854 or SLC16A4 or SLC16A5 or SLC16A6 or SLC16A3. PMID 12739169, 18305372.
- Na+ [extracellular] + pyruvate [extracellular] <=> Na+ [cytosol] + pyruvate [cytosol]. Pyruvate Transport by Smct1, encoded by SLC5A8.
- chloride [extracellular] + 2 formate [cytosol] => chloride [cytosol] + 2 formate [extracellular]. HMR_6529, encoded by SLC26A4.
- 2 chloride [extracellular] + formate [cytosol] => 2 chloride [cytosol] + formate [extracellular]. HMR_8670, encoded by SLC26A6.
- formate [cytosol] <=> formate [mitochondria]. HMR_4944, encoded by SLC19A1. PMID 11300510, 16171773, 18288723, 3768436, 911815.
- formate [cytosol] <=> formate [nucleus]. HMR_8871, no gene assigned.
- formate [cytosol] <=> formate [endoplasmic reticulum]. HMR_4942, encoded by SLC19A1. PMID 11300510, 16171773, 18288723, 3768436, 911815.
- acetate [cytosol] <=> acetate [mitochondria]. HMR_5292, encoded by SLC16A9 or SLC16A12 or SLC16A13. PMID 11004451, 911815.
- acetate [cytosol] + H+ [cytosol] <=> acetate [mitochondria] + H+ [mitochondria]. Acetate Mitochondrial Transport via Proton Symport (EC 2.1.1.4), no gene assigned. PMID 10198029, 15755952.
- acetate [peroxisome] <=> acetate [cytosol]. HMR_9679, no gene assigned.
- acetate [cytosol] <=> acetate [Golgi apparatus]. HMR_8496, encoded by SLC16A9 or SLC16A12 or SLC16A13.
- HCO3- [cytosol] <=> HCO3- [mitochondria]. Free Diffusion, no gene assigned. PMID 911815.
- glutathionyl-leukotriene C4 [cytosol] + HCO3- [cytosol] + Chenodeoxycholate [extracellular] => glutathionyl-leukotriene C4 [extracellular] + HCO3- [extracellular] + Chenodeoxycholate [cytosol]. Resistance-Nodulation-Cell Division (Rnd) Tcdb:2.A.60.1.14, encoded by SLCO1A2. PMID 11076394, 11076396, 14579113.
- ATP [cytosol] + H2O [cytosol] + Chenodeoxycholate [cytosol] => ADP [cytosol] + H+ [cytosol] + Pi [cytosol] + Chenodeoxycholate [extracellular]. ATP-Binding Cassette (ABC) Tcdb:3.A.1.208.2, encoded by ABCC2. PMID 14716480, 15209530, 15297262.
- 2 Na+ [extracellular] + Chenodeoxycholate [extracellular] => 2 Na+ [cytosol] + Chenodeoxycholate [cytosol]. Glycoside-Pentoside-Hexuronide (Gph):Cation Symporter Tcdb:2.A.28.1.1, encoded by SLC10A1. PMID 11076396, 11819755, 17404808, 6384004.
- Chenodeoxycholate [cytosol] <=> Chenodeoxycholate [endoplasmic reticulum]. Facilitated Diffusion, no gene assigned. PMID 15975683.
- PAPS + Chenodeoxycholate => H+ + PAP + sulfochenodeoxycholate in the cytosol. Formation of Sulfochenodeoxycholate, encoded by SULT2A1. PMID 19131563, 16949895.
- HCO3- [cytosol] + S-glutathionyl-2-4-dinitrobenzene [cytosol] + Chenodeoxycholate [extracellular] => HCO3- [extracellular] + S-glutathionyl-2-4-dinitrobenzene [extracellular] + Chenodeoxycholate [cytosol]. Resistance-Nodulation-Cell Division (Rnd) Tcdb:2.A.60.1.14, encoded by SLCO1A2. PMID 11076394, 11076396, 14579113.
- HCO3- [cytosol] + S-glutathionyl-ethacrynic acid [cytosol] + Chenodeoxycholate [extracellular] => HCO3- [extracellular] + S-glutathionyl-ethacrynic acid [extracellular] + Chenodeoxycholate [cytosol]. Resistance-Nodulation-Cell Division (Rnd) Tcdb:2.A.60.1.14, encoded by SLCO1A2. PMID 11076394, 11076396, 14579113.
- HCO3- [cytosol] + S-glutathionyl-ethacrynic acid [cytosol] + 10-HETE [extracellular] => 10-HETE [cytosol] + HCO3- [extracellular] + S-glutathionyl-ethacrynic acid [extracellular]. Resistance-Nodulation-Cell Division (Rnd) Tcdb:2.A.60.1.5, encoded by SLCO1B2. PMID 11076396, 14579113.
- coproporphyrin I [extracellular] + HCO3- [cytosol] => coproporphyrin I [cytosol] + HCO3- [extracellular]. Transport by OATP1B Carriers into Extracellular Space, encoded by SLCO1B2. PMID 26383540.
- coproporphyrin I [cytosol] <=> coproporphyrin I [extracellular]. HMR_9649, no gene assigned.
- ATP [cytosol] + coproporphyrin I [cytosol] + H2O [cytosol] => ADP [cytosol] + coproporphyrin I [extracellular] + H+ [cytosol] + Pi [cytosol]. Transport by Atb Binding Cassette Transporter ABCc2 into Extracellular Space (EC 3.6.3.44), encoded by ABCC2. PMID 19656454.
- coproporphyrin III [extracellular] + HCO3- [cytosol] => coproporphyrin III [cytosol] + HCO3- [extracellular]. Transport by OATP1B Carriers into Extracellular Space (EC 3.6.3.44), encoded by SLCO2B1 or SLCO1B2. PMID 26383540.
- coproporphyrin III [cytosol] <=> coproporphyrin III [extracellular]. HMR_9650, no gene assigned.
- ATP [cytosol] + coproporphyrin III [cytosol] + H2O [cytosol] => ADP [cytosol] + coproporphyrin III [extracellular] + H+ [cytosol] + Pi [cytosol]. Transport by Atb Binding Cassette Transporter ABCc2 into Extracellular Space, encoded by ABCC2 or ABCB6. PMID 19656454, 25573285.
- malonate [cytosol] <=> malonate [extracellular]. HMR 7903, no gene assigned.
- thyroxine [cytosol] <=> thyroxine [extracellular]. HMR_6055, encoded by SLCO1C1 or SLCO3A1 or SLCO1B2 or SLC16A2 or SLCO4A1. PMID 12883891, 12856180, 11023036, 1554704, 18021224, 4553030, 793184, 8725559, 8781017, 12739169.
- 2 ATP [cytosol] + 2 H2O [cytosol] + sulfate [cytosol] => 2 ADP [cytosol] + 2 H+ [cytosol] + 2 Pi [cytosol] + sulfate [extracellular]. HMR_1913, no gene assigned. PMID 15297262.
- 2 Na+ [extracellular] + sulfate [extracellular] => 2 Na+ [cytosol] + sulfate [cytosol]. HMR_7699, encoded by SLC13A4 or SLC13A1.
- chloride [extracellular] + 2 sulfate [cytosol] => chloride [cytosol] + 2 sulfate [extracellular]. HMR_6530, encoded by SLC26A6.
- 3 Na+ [extracellular] + sulfate [extracellular] => 3 Na+ [cytosol] + sulfate [cytosol]. HMR_7700, encoded by SLC13A1.
- sulfate [cytosol] <=> sulfate [lysosome]. HMR_7770, no gene assigned.
- sulfate [endoplasmic reticulum] <=> sulfate [cytosol]. HMR 9626, no gene assigned.
- ATP [cytosol] + H2O [cytosol] + sulfate [cytosol] => ADP [cytosol] + H+ [cytosol] + Pi [cytosol] + sulfate [extracellular]. Active Transport (EC 4.1.3.6), no gene assigned. PMID 15297262.
- oxalate [cytosol] + 2 sulfate [extracellular] => oxalate [extracellular] + 2 sulfate [cytosol]. HMR_8736, encoded by SLC26A6.
- sulfate [cytosol] + 5-hydroxyindoleacetate [extracellular] <=> 5-hydroxyindoleacetate [cytosol] + sulfate [extracellular]. Transport of 5-Hydroxyindoleacetate, encoded by SLC4A1.
- 2 H+ [extracellular] + sulfate [extracellular] => 2 H+ [cytosol] + sulfate [cytosol]. HMR_9590, encoded by SLC26A1 or SLC26A2.
- sulfate [cytosol] + quinolinate [extracellular] <=> quinolinate [cytosol] + sulfate [extracellular]. Transport of Quinolinic Acid, encoded by SLC22A6.
- methylmalonate [cytosol] + sulfate [extracellular] <=> sulfate [cytosol] + methylmalonate [extracellular]. Transport of Methylmalonate, Antiport with Sulphate, no gene assigned. PMID 18213522.
- methylmalonate [cytosol] + sulfite [extracellular] <=> sulfite [cytosol] + methylmalonate [extracellular]. Transport of Methylmalonate, Antiport with Sulphite, no gene assigned. PMID 18213522.
- methylmalonate [cytosol] + thiosulfate [extracellular] <=> thiosulfate [cytosol] + methylmalonate [extracellular]. Transport of Methylmalonate, Antiport with Thio-Sulphate, no gene assigned. PMID 18213522.
- methylmalonate [cytosol] + Pi [extracellular] <=> Pi [cytosol] + methylmalonate [extracellular]. Transport of Methylmalonate, Antiport with Phsophate, no gene assigned. PMID 18213522.
- Na+ [cytosol] + sulfite [cytosol] <=> Na+ [extracellular] + sulfite [extracellular]. HMR 3951, no gene assigned.
- 2 ferricytochrome C [mitochondria] + H2O [cytosol] + sulfite [cytosol] => 2 ferrocytochrome C [mitochondria] + 2 H+ [cytosol] + sulfate [cytosol]. HMR_4184 (EC 1.8.2.1), encoded by SUOX. PMID 17459792.
- AKG [cytosol] + Indoxyl Sulfate [extracellular] => AKG [extracellular] + Indoxyl Sulfate [cytosol]. Indoxyl Sulfate Transport into the Kidney via Oat1 (Slc22A6), encoded by SLC22A6. PMID 21476605, 21343587, 21303967.
- AKG [extracellular] + 2-Hydroxy-Glutarate [cytosol] <=> AKG [cytosol] + 2-Hydroxy-Glutarate [extracellular]. Transport of 2-Hydroxy-Glutarate, Extracellular, Antiport, encoded by SLC22A8.
- AKG [extracellular] + Glutarate [cytosol] <=> AKG [cytosol] + Glutarate [extracellular]. Transport of Glutarate, Extracellular, Antiport, encoded by SLC22A8.
- AKG [cytosol] + 5-hydroxytryptophol [extracellular] <=> 5-hydroxytryptophol [cytosol] + AKG [extracellular]. Transport by Oat1/Oat3 into Extracellular Space, encoded by SLC22A6 or SLC22A8. PMID 14737013.
- ATP [cytosol] + GSH [cytosol] + H2O [cytosol] => ADP [cytosol] + GSH [mitochondria] + H+ [cytosol] + Pi [cytosol]. HMR_8771, no gene assigned.
- ATP [cytosol] + GSH [cytosol] + H2O [cytosol] => ADP [cytosol] + GSH [extracellular] + H+ [cytosol] + Pi [cytosol]. HMR_5442, encoded by ENSSSCG00000011782.
- GSH [cytosol] => GSH [peroxisome]. HMR_9014, no gene assigned.
- GSH [cytosol] <=> GSH [endoplasmic reticulum]. HMR_1035, no gene assigned.
- GSH [cytosol] => GSH [extracellular]. Utilized Transport (EC 1.8.1.9), no gene assigned. PMID 15845416.